IMP biosynthesis via salvage pathway in Piromyces finnis

Class: Purine metabolism. Proteins placed by automatic annotation (unreviewed entries).

Sub-pathway: IMP from hypoxanthine
Step 1 of 1: hypoxanthine phosphoribosyltransferase (EC 2.4.2.8). Genes: BCR36DRAFT_586500 (A0A1Y1V0D1)
  IMP + diphosphate = hypoxanthine + 5-phospho-alpha-D-ribose 1-diphosphate [RHEA:17973]
